# Biotin metabolism - Aspergillus chevalieri
KEGG pathway ache00780
Organism: Aspergillus chevalieri (Eukaryotes > Fungi > Ascomycetes > Eurotiomycetes)
The steps and any description are KEGG's general ones. This genome's genes are matched to them by orthology.
Only part of this genome's gene assignments is listed here.
Class: Metabolism > Metabolism of cofactors and vitamins

Biotin (vitamin H or vitamin B7) is the essential cofactor of biotin-dependent carboxylases, such as pyruvate carboxylase and acetyl-CoA carboxylase. Mammals cannot synthesize biotin, while in bacteria, fungi, and plants it is synthesized from pimelate thioester through different pathways. In E. coli and many organisms, pimelate thioester is derived from malonyl-ACP. The pathway starts with the methylation to malonyl-ACP methyl ester, followed by the fatty acid chain elongation cycle to form pimeloyl-ACP methyl ester, which is then demethylated to form pimeloyl-ACP. Pimeloyl-ACP is converted to biotin through the final four steps in the biotin bicyclic ring assembly, which are conserved among biotin-producing organisms. In B. subtilis, biotin is derived from pimeloyl-ACP formed by oxidative cleavage of long-chain acyl-ACPs. Some bacteria synthesize biotin from pimeloyl-CoA derived from pimelate. Biotin is covalently attached to biotin-dependent carboxylase by biotin protein ligase, also known as holocarboxylase synthase in mammals, to form an active holocarboxylase. After degradation of the biotinylated carboxylase into biocytin, it is further degraded by biotinidase to release free biotin, which is recycled in holocarboxylase synthesis. Biotin is catabolized by beta-oxidation of the valeric acid side chain or oxidation of sulfur in the heterocyclic ring.

## Biotin biosynthesis, pimeloyl-ACP/CoA => biotin (module M00123, complete in this genome)
(1) Pimeloyl-[acyl-carrier protein] => 8-Amino-7-oxononanoate. Pimeloyl-[acyl-carrier protein] + L-Alanine <=> 8-Amino-7-oxononanoate + Acyl-carrier protein + CO2 (R10124, EC 2.3.1.47). Catalysed by 8-amino-7-oxononanoate synthase: ACHE_50094A.
(2) New starting compound: Pimeloyl-CoA => 8-Amino-7-oxononanoate. Pimeloyl-CoA + L-Alanine <=> 8-Amino-7-oxononanoate + CoA + CO2 (R03210, EC 2.3.1.47). Catalysed by 8-amino-7-oxononanoate synthase: ACHE_50094A.
(3) 8-Amino-7-oxononanoate => 7,8-Diaminononanoate. S-Adenosyl-L-methionine + 8-Amino-7-oxononanoate <=> S-Adenosyl-4-methylthio-2-oxobutanoate + 7,8-Diaminononanoate (R03231, EC 2.6.1.62). Catalysed by bifunctional dethiobiotin synthetase / spermidine---8-amino-7-oxononanoate transaminase: ACHE_50095S.
(4) 7,8-Diaminononanoate => Dethiobiotin. ATP + 7,8-Diaminononanoate + CO2 <=> ADP + Orthophosphate + Dethiobiotin (R03182, EC 6.3.3.3). Catalysed by bifunctional dethiobiotin synthetase / spermidine---8-amino-7-oxononanoate transaminase: ACHE_50095S.
(5) Dethiobiotin => Biotin. Dethiobiotin + Sulfur donor + 2 S-Adenosyl-L-methionine + 2 e- + 2 H+ <=> Biotin + 2 L-Methionine + 2 5'-Deoxyadenosine (R01078, EC 2.8.1.6). Catalysed by biotin synthase: BIO2 (ACHE_50096S).

## Further reactions
  Malonyl-[acp] methyl ester => 3-Ketoglutaryl-[acp] methyl ester. Malonyl-[acp] methyl ester + Malonyl-[acyl-carrier protein] <=> 3-Ketoglutaryl-[acp] methyl ester + CO2 + Acyl-carrier protein (R10115, EC 2.3.1.179). Catalysed by 3-oxoacyl-[acyl-carrier-protein] synthase II: CEM1 (ACHE_80303A).
  3-Ketoglutaryl-[acp] methyl ester => 3-Hydroxyglutaryl-[acp] methyl ester. 3-Ketoglutaryl-[acp] methyl ester + NADPH + H+ <=> 3-Hydroxyglutaryl-[acp] methyl ester + NADP+ (R10116, EC 1.1.1.100). Catalysed by 3-oxoacyl-[acyl-carrier protein] reductase: ACHE_10597A, ARP2_1 (ACHE_20821S), ACHE_21025A, ACHE_30579A.
  Glutaryl-[acp] methyl ester => 3-Ketopimeloyl-[acp] methyl ester. Glutaryl-[acp] methyl ester + Malonyl-[acyl-carrier protein] <=> 3-Ketopimeloyl-[acp] methyl ester + CO2 + Acyl-carrier protein (R10119, EC 2.3.1.179). Catalysed by 3-oxoacyl-[acyl-carrier-protein] synthase II: CEM1.
  3-Ketopimeloyl-[acp] methyl ester => 3-Hydroxypimeloyl-[acp] methyl ester. 3-Ketopimeloyl-[acp] methyl ester + NADPH + H+ <=> 3-Hydroxypimeloyl-[acp] methyl ester + NADP+ (R10120, EC 1.1.1.100). Catalysed by 3-oxoacyl-[acyl-carrier protein] reductase: ACHE_10597A, ARP2_1, ACHE_21025A, ACHE_30579A.
  8-Amino-7-(carboxyamino)nonanoate => Dethiobiotin. 8-Amino-7-(carboxyamino)nonanoate + ATP <=> Dethiobiotin + ADP + Orthophosphate (R12934, EC 6.3.3.3). Catalysed by bifunctional dethiobiotin synthetase / spermidine---8-amino-7-oxononanoate transaminase: ACHE_50095S.
  8-Amino-7-oxononanoate => 7,8-Diaminononanoate. Spermidine + 8-Amino-7-oxononanoate <=> N-(3-Aminopropyl)-4-aminobutanal + 7,8-Diaminononanoate (R13517, EC 2.6.1.127). Catalysed by bifunctional dethiobiotin synthetase / spermidine---8-amino-7-oxononanoate transaminase: ACHE_50095S.
  Biotin => Biotinyl-5'-AMP. ATP + Biotin <=> Diphosphate + Biotinyl-5'-AMP (R01074, EC 6.3.4.10, 6.3.4.11, 6.3.4.15, 6.3.4.9). Catalysed by biotin---protein ligase: BPL1 (ACHE_40684A).
  Biotinyl-5'-AMP => Holo-[carboxylase]. Biotinyl-5'-AMP + Apo-[carboxylase] <=> AMP + Holo-[carboxylase] (R05145, EC 6.3.4.10, 6.3.4.11, 6.3.4.15, 6.3.4.9). Catalysed by biotin---protein ligase: BPL1.

## Modules complete in this genome
  Biotin biosynthesis, pimeloyl-ACP/CoA => biotin (M00123)
